1,4-dihydroxy-2-naphthoate biosynthesis in endosymbiont of Riftia pachyptila (vent Ph05)

Class: Quinol/quinone metabolism. Proteins placed by automatic annotation (unreviewed entries).

Sub-pathway: 1,4-dihydroxy-2-naphthoate from chorismate
Step 2 of 7: 2-succinyl-5-enolpyruvyl-6-hydroxy-3-cyclohexene-1-carboxylic-acid synthase (EC 2.2.1.9). Genes: menD (Rifp1Sym_ag00400, G2DA40)
  isochorismate + 2-oxoglutarate + H(+) = 5-enolpyruvoyl-6-hydroxy-2-succinyl-cyclohex-3-ene-1-carboxylate + CO2 [RHEA:25593]
Step 4 of 7: o-succinylbenzoate synthase (EC 4.2.1.113). Genes: menC (Rifp1Sym_ag00360, G2DA36)
  (1R,6R)-6-hydroxy-2-succinyl-cyclohexa-2,4-diene-1-carboxylate = 2-succinylbenzoate + H2O [RHEA:10196]
Step 6 of 7: 1,4-dihydroxy-2-naphthoyl-CoA synthase (EC 4.1.3.36). Genes: menB (Rifp1Sym_ag00380, G2DA38)
  2-succinylbenzoyl-CoA + H(+) = 1,4-dihydroxy-2-naphthoyl-CoA + H2O [RHEA:26562]
